Biotin biosynthesis in Pseudomethylobacillus aquaticus

Class: Cofactor biosynthesis. Proteins placed by automatic annotation (unreviewed entries).

Sub-pathway: 7,8-diaminononanoate from 8-amino-7-oxononanoate (SAM route)
Step 1 of 1: adenosylmethionine--8-amino-7-oxononanoate transaminase (EC 2.6.1.62). Genes: bioA (ED236_07720, A0A3N0V1A7)
  (8S)-8-amino-7-oxononanoate + S-adenosyl-L-methionine = S-adenosyl-4-methylsulfanyl-2-oxobutanoate + (7R,8S)-7,8-diammoniononanoate [RHEA:16861]

Sub-pathway: biotin from 7,8-diaminononanoate
Step 1 of 2: dethiobiotin synthase (EC 6.3.3.3). Genes: bioD (ED236_06055, A0A3N0V370)
  (7R,8S)-7,8-diammoniononanoate + CO2 + ATP = (4R,5S)-dethiobiotin + ADP + phosphate + 3 H(+) [RHEA:15805]
Step 2 of 2: biotin synthase (EC 2.8.1.6). Genes: bioB (ED236_06035, A0A3N0V342)
  (4R,5S)-dethiobiotin + (sulfur carrier)-SH + 2 reduced [2Fe-2S]-[ferredoxin] + 2 S-adenosyl-L-methionine = (sulfur carrier)-H + biotin + 2 5'-deoxyadenosine + 2 L-methionine + 2 oxidized [2Fe-2S]-[ferredoxin] [RHEA:22060]

Not placed at a step:
Member: malonyl-[acyl-carrier protein] O-methyltransferase (EC 2.1.1.197). Genes: bioC (ED236_06050, A0A3N0V386)
  malonyl-[ACP] + S-adenosyl-L-methionine = malonyl-[ACP] methyl ester + S-adenosyl-L-homocysteine [RHEA:17105]
Member: 8-amino-7-oxononanoate synthase (EC 2.3.1.47). Genes: bioF (ED236_06040, A0A3N0V343)
  6-carboxyhexanoyl-[ACP] + L-alanine + H(+) = (8S)-8-amino-7-oxononanoate + holo-[ACP] + CO2 [RHEA:42288]
Member: pimeloyl-[acyl-carrier protein] methyl ester esterase (EC 3.1.1.85). Genes: bioH (ED236_06045, A0A3N0V426)
  6-carboxyhexanoyl-[ACP] methyl ester + H2O = 6-carboxyhexanoyl-[ACP] + methanol + H(+) [RHEA:42700]
